A KEGG organism pathway
Organism: Brevundimonas staleyi (Prokaryotes > Bacteria > Alphaproteobacteria > Brevundimonas)
Projected from a reference pathway through KEGG orthologs, so not all of it need apply to this organism.

Genes
- ACETK8_03490: tRNA-Met [K14230]
- ACETK8_03755: tRNA-Met [K14230]
- ACETK8_06760: tRNA-Met [K14230]
- ACETK8_16665: tRNA-Ile [K14230]
- dnaK (ACETK8_02310): (GenBank) molecular chaperone DnaK [K04043]
- groL (ACETK8_01755): (GenBank) chaperonin GroEL [K04077; EC 5.6.1.7]

Name of this pathway: Integrated stress response (ISR) signaling pathway - Brevundimonas staleyi
KEGG pathway bsta04156
Class: Cellular Processes > Cell growth and death
